3',5'-cyclic AMP degradation in Harpegnathos saltator

Class: Purine metabolism. Proteins placed by automatic annotation (unreviewed entries).

Other members. Genes: EAI_17438 (E2C088)
